L-arginine degradation via AST pathway in Vibrio halioticoli NBRC 102217

Class: Amino-acid degradation. Proteins placed by automatic annotation (unreviewed entries).

Sub-pathway: L-glutamate and succinate from L-arginine
Step 2 of 5: N-succinylarginine dihydrolase (EC 3.5.3.23). Genes: astB (VHA01S_056_00090, V5FPW5)
  N(2)-succinyl-L-arginine + 2 H2O + 2 H(+) = N(2)-succinyl-L-ornithine + 2 NH4(+) + CO2 [RHEA:19533]
Step 4 of 5: succinylglutamate-semialdehyde dehydrogenase (EC 1.2.1.71). Genes: astD (VHA01S_003_01000, V5EYY5)
  N-succinyl-L-glutamate 5-semialdehyde + NAD(+) + H2O = N-succinyl-L-glutamate + NADH + 2 H(+) [RHEA:10812]
Step 5 of 5: succinylglutamate desuccinylase (EC 3.5.1.96). Genes: astE (VHA01S_028_00070, V5FDS7)
  N-succinyl-L-glutamate + H2O = L-glutamate + succinate [RHEA:15169]
